Organism: Anaerobacillus isosaccharinicus NB2006, genome GCF_001866075.3 (Bacilli); 5 of 27 orthologous groups of one pathway present.

- GspE, Type II secretion system/type IV pilus assembly ATPase GspE/PulE/PilB (COG2804): AWH56_RS26305 (WP_071317055.1, 347 aa)
- GspF, Type II secretion system/type IV pilus membrane platform protein GspF/PulF/PilC (COG1459): AWH56_RS26300 (WP_071317056.1, 344 aa)
- GspO, Type II secretion system/type IV prepilin peptidase GspO/PulO/PilD (COG1989): AWH56_RS14840 (WP_071315762.1, 254 aa)
- GspO, Type II secretion system/type IV prepilin peptidase GspO/PulO/PilD (COG2165): AWH56_RS26270 (WP_071317062.1, 109 aa), AWH56_RS26275 (WP_071317061.1, 151 aa)
- PilF, Type IV pilus assembly pilotin PilF, contains TPR repeats (COG3063): AWH56_RS00045 (WP_083388618.1, 527 aa), AWH56_RS24815 (WP_083388835.1, 422 aa)
Not found in this genome: EpsS (COG6003), FimT (COG4970), GspC (COG3031), GspD (COG1450), GspL (COG4972), GspM (COG3166), GspN (COG6001), GspS (COG6002), ComE (COG4796), PulJ (COG4795), PilO (COG3167), FimV (COG3170), PilA (COG4969), PilE (COG4968), PilJ (COG6004), PilT (COG2805), PilV (COG4967), PilW (COG4966), PilX (COG4726), PilY1 (COG3419), PilX2 (COG6006), PilY2 (COG6005)

Pathway or system: Type II secretion/Type IV pili.
